D-alanine biosynthesis in Caballeronia calidae

Class: Amino-acid biosynthesis. Proteins placed by automatic annotation (unreviewed entries).

Sub-pathway: D-alanine from L-alanine
Step 1 of 1: alanine racemase (EC 5.1.1.1). Genes: AWB78_03769 (A0A158CC99), AWB78_04555 (A0A158CZ20)
  L-alanine = D-alanine [RHEA:20249]
